Pathway: Dioxin degradation - Gluconacetobacter diazotrophicus PA1 5 (Brazil)
KEGG pathway gdi00621
Organism: Gluconacetobacter diazotrophicus PA1 5 (Brazil) (Prokaryotes > Bacteria > Alphaproteobacteria > Gluconacetobacter)
Derived from the reference map by orthology, which does not show that the pathway is active here.
Class: Metabolism > Xenobiotics biodegradation and metabolism

[Reactions]
  2-Hydroxy-2,4-pentadienoate => 4-Hydroxy-2-oxopentanoate. 2-Hydroxy-2,4-pentadienoate + H2O <=> 4-Hydroxy-2-oxopentanoate (R02601, EC 4.2.1.80). Catalysed by 2-keto-4-pentenoate hydratase: mhpD (GDI2732).
  2-Hydroxymuconate <=> gamma-Oxalocrotonate (R03966, EC 5.3.2.6). Catalysed by 4-oxalocrotonate tautomerase: GDI0657.
